Histidine metabolism - Thermophilibacter immobilis
KEGG pathway tio00340
Organism: Thermophilibacter immobilis (Prokaryotes > Bacteria > Actinomycetota > Thermophilibacter)
Projected from a reference pathway through KEGG orthologs, so not all of it need apply to this organism.
Only part of this genome's gene assignments is listed here.
Class: Metabolism > Amino acid metabolism

[Histidine biosynthesis, PRPP => histidine (module M00026, partly present)]
1) 5-Phospho-alpha-D-ribose 1-diphosphate <=> 1-(5-Phospho-D-ribosyl)-ATP. Reaction R01071.
2) 1-(5-Phospho-D-ribosyl)-ATP => Phosphoribosyl-AMP. Reaction R04035.
3) Phosphoribosyl-AMP => 5-(5-Phospho-D-ribosylaminoformimino)-1-(5-phosphoribosyl)-imidazole-4-carboxamide. Phosphoribosyl-AMP + H2O <=> 5-(5-Phospho-D-ribosylaminoformimino)-1-(5-phosphoribosyl)-imidazole-4-carboxamide (R04037, EC 3.5.4.19). Catalysed by phosphoribosyl-AMP cyclohydrolase: hisI (INP52_03495).
4) 5-(5-Phospho-D-ribosylaminoformimino)-1-(5-phosphoribosyl)-imidazole-4-carboxamide <=> N-(5'-Phospho-D-1'-ribulosylformimino)-5-amino-1-(5''-phospho-D-ribosyl)-4-imidazolecarboxamide (R04640, EC 5.3.1.16). Catalysed by phosphoribosylformimino-5-aminoimidazole carboxamide ribotide isomerase: INP52_03480.
5) N-(5'-Phospho-D-1'-ribulosylformimino)-5-amino-1-(5''-phospho-D-ribosyl)-4-imidazolecarboxamide => D-erythro-1-(Imidazol-4-yl)glycerol 3-phosphate. N-(5'-Phospho-D-1'-ribulosylformimino)-5-amino-1-(5''-phospho-D-ribosyl)-4-imidazolecarboxamide + L-Glutamine <=> D-erythro-1-(Imidazol-4-yl)glycerol 3-phosphate + 1-(5'-Phosphoribosyl)-5-amino-4-imidazolecarboxamide + L-Glutamate (R04558, EC 4.3.2.10). Catalysed by imidazole glycerol-phosphate synthase subunit HisF: hisF (INP52_03485); imidazole glycerol-phosphate synthase subunit HisH: hisH (INP52_03475).
6) D-erythro-1-(Imidazol-4-yl)glycerol 3-phosphate => 3-(Imidazol-4-yl)-2-oxopropyl phosphate. D-erythro-1-(Imidazol-4-yl)glycerol 3-phosphate <=> 3-(Imidazol-4-yl)-2-oxopropyl phosphate + H2O (R03457, EC 4.2.1.19). Catalysed by imidazoleglycerol-phosphate dehydratase: hisB (INP52_03470).
7) 3-(Imidazol-4-yl)-2-oxopropyl phosphate <=> L-Histidinol phosphate. L-Histidinol phosphate + 2-Oxoglutarate <=> 3-(Imidazol-4-yl)-2-oxopropyl phosphate + L-Glutamate (R03243, EC 2.6.1.9). Catalysed by histidinol-phosphate aminotransferase: hisC (INP52_03465).
8) L-Histidinol phosphate => L-Histidinol. L-Histidinol phosphate + H2O <=> L-Histidinol + Orthophosphate (R03013, EC 3.1.3.15). Catalysed by histidinol-phosphatase (PHP family): INP52_03490.
9) L-Histidinol => L-Histidinal. L-Histidinol + NAD+ <=> L-Histidinal + NADH + H+ (R03012, EC 1.1.1.23). Catalysed by histidinol dehydrogenase: hisD (INP52_03460).
10) L-Histidinal => L-Histidine. L-Histidinal + H2O + NAD+ <=> L-Histidine + NADH + H+ (R01163, EC 1.1.1.23). Catalysed by histidinol dehydrogenase: hisD.
